Organism: Lentibacillus halodurans. Proteins placed by automatic annotation (unreviewed entries).

Sub-pathway: heme A from heme O
Step 1 of 1: heme a synthase (EC 1.17.99.9). Genes: ctaA (SAMN04488072_10923, A0A1I0Z2B8)
  Fe(II)-heme o + 2 A + H2O = Fe(II)-heme a + 2 AH2 [RHEA:63388]

Pathway: heme A biosynthesis (porphyrin-containing compound metabolism) in Lentibacillus halodurans.
